Glycosylphosphatidylinositol-anchor biosynthesis in Urbifossiella limnaea

Class: Glycolipid biosynthesis. Proteins placed by automatic annotation (unreviewed entries).

Other members. Genes: ETAA1_30590 (A0A517XUD0)
